Organism: Streptococcus varani. Proteins placed by automatic annotation (unreviewed entries).

Member: glucosamine-1-phosphate N-acetyltransferase (EC 2.3.1.157); UDP-N-acetylglucosamine diphosphorylase (EC 2.7.7.23). Genes: glmU (BN1356_01653, A0A0E3WFD4)
  alpha-D-glucosamine 1-phosphate + acetyl-CoA = N-acetyl-alpha-D-glucosamine 1-phosphate + CoA + H(+) [RHEA:13725]
  N-acetyl-alpha-D-glucosamine 1-phosphate + UTP + H(+) = UDP-N-acetyl-alpha-D-glucosamine + diphosphate [RHEA:13509]

Pathway: LPS lipid A biosynthesis (bacterial outer membrane biogenesis) in Streptococcus varani.
